Non-homologous end-joining - Uncinocarpus reesii
KEGG pathway ure03450
Organism: Uncinocarpus reesii (Eukaryotes > Fungi > Ascomycetes > Eurotiomycetes)
Derived from the reference map by orthology, which does not show that the pathway is active here.
Class: Genetic Information Processing > Replication and repair

[Genes]
* UREG_04244: MUS51 protein [K10884]
* UREG_05499: hypothetical protein [K10885]
* UREG_03965: hypothetical protein [K10777; EC 6.5.1.1]
* UREG_05063: hypothetical protein [K10777; EC 6.5.1.1]
* UREG_00600: hypothetical protein [K10866; EC 3.6.-.-]
* UREG_04719: double-strand break repair protein mus-23 [K10865]
* UREG_00778: hypothetical protein [K10981; EC 2.7.7.7]
* UREG_00539: DNA-repair protein rad2 [K04799; EC 3.1.-.-]
